IMP biosynthesis via de novo pathway in Chitinophaga polysaccharea

Class: Purine metabolism. Proteins placed by automatic annotation (unreviewed entries).

Sub-pathway: IMP from 5-formamido-1-(5-phospho-D-ribosyl)imidazole-4-carboxamide
Step 1 of 1: IMP cyclohydrolase (EC 3.5.4.10); phosphoribosylaminoimidazolecarboxamide formyltransferase (EC 2.1.2.3). Genes: purH (FHW36_101403, A0A561Q2A4)
  IMP + H2O = 5-formamido-1-(5-phospho-D-ribosyl)imidazole-4-carboxamide [RHEA:18445]
  (6R)-10-formyltetrahydrofolate + 5-amino-1-(5-phospho-beta-D-ribosyl)imidazole-4-carboxamide = 5-formamido-1-(5-phospho-D-ribosyl)imidazole-4-carboxamide + (6S)-5,6,7,8-tetrahydrofolate [RHEA:22192]

Sub-pathway: N(1)-(5-phospho-D-ribosyl)glycinamide from 5-phospho-alpha-D-ribose 1-diphosphate
Step 2 of 2: phosphoribosylamine--glycine ligase (EC 6.3.4.13). Genes: purD (FHW36_1011131, A0A561Q4A6)
  5-phospho-beta-D-ribosylamine + glycine + ATP = N(1)-(5-phospho-beta-D-ribosyl)glycinamide + ADP + phosphate + H(+) [RHEA:17453]

Sub-pathway: N(2)-formyl-N(1)-(5-phospho-D-ribosyl)glycinamide from N(1)-(5-phospho-D-ribosyl)glycinamide (10-formyl THF route)
Step 1 of 1: phosphoribosylglycinamide formyltransferase 1 (EC 2.1.2.2). Genes: purN (FHW36_101853, A0A561Q3I3)
  N(1)-(5-phospho-beta-D-ribosyl)glycinamide + (6R)-10-formyltetrahydrofolate = N(2)-formyl-N(1)-(5-phospho-beta-D-ribosyl)glycinamide + (6S)-5,6,7,8-tetrahydrofolate + H(+) [RHEA:15053]

Sub-pathway: 5-amino-1-(5-phospho-D-ribosyl)imidazole from N(2)-formyl-N(1)-(5-phospho-D-ribosyl)glycinamide
Step 1 of 2: phosphoribosylformylglycinamidine synthase (EC 6.3.5.3). Genes: purL (FHW36_107352, A0A561PH17), purS (FHW36_1011506, A0A561Q5D5)
  N(2)-formyl-N(1)-(5-phospho-beta-D-ribosyl)glycinamide + L-glutamine + ATP + H2O = 2-formamido-N(1)-(5-O-phospho-beta-D-ribosyl)acetamidine + L-glutamate + ADP + phosphate + H(+) [RHEA:17129]
Step 1 of 2: phosphoribosylformylglycinamidine synthase (EC 6.3.5.3); glutaminase (EC 3.5.1.2). Genes: purQ (FHW36_1011410, A0A561Q584)
  N(2)-formyl-N(1)-(5-phospho-beta-D-ribosyl)glycinamide + L-glutamine + ATP + H2O = 2-formamido-N(1)-(5-O-phospho-beta-D-ribosyl)acetamidine + L-glutamate + ADP + phosphate + H(+) [RHEA:17129]
  L-glutamine + H2O = L-glutamate + NH4(+) [RHEA:15889]
Step 2 of 2: phosphoribosylformylglycinamidine cyclo-ligase (EC 6.3.3.1). Genes: FHW36_10760 (A0A561PG83)
  2-formamido-N(1)-(5-O-phospho-beta-D-ribosyl)acetamidine + ATP = 5-amino-1-(5-phospho-beta-D-ribosyl)imidazole + ADP + phosphate + H(+) [RHEA:23032]

Sub-pathway: 5-amino-1-(5-phospho-D-ribosyl)imidazole-4-carboxylate from 5-amino-1-(5-phospho-D-ribosyl)imidazole (N5-CAIR route)
Step 1 of 2: 5-(carboxyamino)imidazole ribonucleotide synthase (EC 6.3.4.18). Genes: purK (FHW36_11336, A0A561P3U5)
  5-amino-1-(5-phospho-beta-D-ribosyl)imidazole + hydrogencarbonate + ATP = 5-carboxyamino-1-(5-phospho-D-ribosyl)imidazole + ADP + phosphate + 2 H(+) [RHEA:19317]
Step 2 of 2: 5-(carboxyamino)imidazole ribonucleotide mutase (EC 5.4.99.18). Genes: purE (FHW36_11337, A0A561P3U9), purE (FHW36_103300, A0A561PTS2)
  5-carboxyamino-1-(5-phospho-D-ribosyl)imidazole + H(+) = 5-amino-1-(5-phospho-D-ribosyl)imidazole-4-carboxylate [RHEA:13193]

Sub-pathway: 5-amino-1-(5-phospho-D-ribosyl)imidazole-4-carboxamide from 5-amino-1-(5-phospho-D-ribosyl)imidazole-4-carboxylate
Step 1 of 2: phosphoribosylaminoimidazolesuccinocarboxamide synthase (EC 6.3.2.6). Genes: purC (FHW36_102438, A0A561PX41)
  5-amino-1-(5-phospho-D-ribosyl)imidazole-4-carboxylate + L-aspartate + ATP = (2S)-2-[5-amino-1-(5-phospho-beta-D-ribosyl)imidazole-4-carboxamido]succinate + ADP + phosphate + 2 H(+) [RHEA:22628]
Step 2 of 2: adenylosuccinate lyase (EC 4.3.2.2). Genes: FHW36_102328 (A0A561PWW1)
  N(6)-(1,2-dicarboxyethyl)-AMP = fumarate + AMP [RHEA:16853]
  (2S)-2-[5-amino-1-(5-phospho-beta-D-ribosyl)imidazole-4-carboxamido]succinate = 5-amino-1-(5-phospho-beta-D-ribosyl)imidazole-4-carboxamide + fumarate [RHEA:23920]

Sub-pathway: formate from 10-formyl-5,6,7,8-tetrahydrofolate
Step 1 of 1: formyltetrahydrofolate deformylase (EC 3.5.1.10). Genes: purU (FHW36_106248, A0A561PLP2)
  (6R)-10-formyltetrahydrofolate + H2O = (6S)-5,6,7,8-tetrahydrofolate + formate + H(+) [RHEA:19833]
